Lipoprotein biosynthesis (signal peptide cleavage) in Cedecea lapagei

Class: Protein modification. Proteins placed by automatic annotation (unreviewed entries).

Other members. Genes: lspA (NCTC11466_03890, A0A3S4JE42)
